Organism: Sporothrix schenckii ATCC 58251. Proteins placed by automatic annotation (unreviewed entries).

Member: glycine hydroxymethyltransferase (EC 2.1.2.1). Genes: HMPREF1624_01004 (U7Q4C1), HMPREF1624_01374 (U7Q5A4)
  (6R)-5,10-methylene-5,6,7,8-tetrahydrofolate + glycine + H2O = (6S)-5,6,7,8-tetrahydrofolate + L-serine [RHEA:15481]
Member: formate--tetrahydrofolate ligase (EC 6.3.4.3). Genes: HMPREF1624_01289 (U7Q7I6)
  (6S)-5,6,7,8-tetrahydrofolate + formate + ATP = (6R)-10-formyltetrahydrofolate + ADP + phosphate [RHEA:20221]
Other members. Genes: HMPREF1624_05955 (U7PSQ6), HMPREF1624_00405 (U7Q2L8)

Pathway: tetrahydrofolate interconversion (one-carbon metabolism) in Sporothrix schenckii ATCC 58251.
